Organism: Aquibium carbonis. Proteins placed by automatic annotation (unreviewed entries).

Sub-pathway: isopentenyl diphosphate from 1-deoxy-D-xylulose 5-phosphate
Step 3 of 6: 4-(cytidine 5'-diphospho)-2-C-methyl-D-erythritol kinase (EC 2.7.1.148). Genes: ispE (EJC49_17205, A0A3R9Y7T0)
  4-CDP-2-C-methyl-D-erythritol + ATP = 4-CDP-2-C-methyl-D-erythritol 2-phosphate + ADP + H(+) [RHEA:18437]
Step 4 of 6: 2-C-methyl-D-erythritol 2,4-cyclodiphosphate synthase (EC 4.6.1.12); 2-C-methyl-D-erythritol 4-phosphate cytidylyltransferase (EC 2.7.7.60). Genes: ispDF (EJC49_12615, A0A3R9Y956)
  4-CDP-2-C-methyl-D-erythritol 2-phosphate = 2-C-methyl-D-erythritol 2,4-cyclic diphosphate + CMP [RHEA:23864]
  2-C-methyl-D-erythritol 4-phosphate + CTP + H(+) = 4-CDP-2-C-methyl-D-erythritol + diphosphate [RHEA:13429]
Step 5 of 6: (E)-4-hydroxy-3-methylbut-2-enyl-diphosphate synthase (flavodoxin) (EC 1.17.7.3). Genes: ispG (EJC49_18525, A0A429YU07)
  (2E)-4-hydroxy-3-methylbut-2-enyl diphosphate + oxidized [flavodoxin] + H2O + 2 H(+) = 2-C-methyl-D-erythritol 2,4-cyclic diphosphate + reduced [flavodoxin] [RHEA:43604]
Step 6 of 6: 4-hydroxy-3-methylbut-2-enyl diphosphate reductase (EC 1.17.7.4). Genes: ispH (EJC49_03100, A0A3R9YAG7)
  dimethylallyl diphosphate + 2 oxidized [2Fe-2S]-[ferredoxin] + H2O = (2E)-4-hydroxy-3-methylbut-2-enyl diphosphate + 2 reduced [2Fe-2S]-[ferredoxin] + 2 H(+) [RHEA:24825]
  isopentenyl diphosphate + 2 oxidized [2Fe-2S]-[ferredoxin] + H2O = (2E)-4-hydroxy-3-methylbut-2-enyl diphosphate + 2 reduced [2Fe-2S]-[ferredoxin] + 2 H(+) [RHEA:24488]

Pathway: isopentenyl diphosphate biosynthesis via DXP pathway (isoprenoid biosynthesis) in Aquibium carbonis.
